Organism: Dolichospermum compactum NIES-806. Proteins placed by automatic annotation (unreviewed entries).

Sub-pathway: UMP from uracil
Step 1 of 1: uracil phosphoribosyltransferase (EC 2.4.2.9). Genes: NIES806_27190 (A0A1Z4V4P6)
  UMP + diphosphate = 5-phospho-alpha-D-ribose 1-diphosphate + uracil [RHEA:13017]

Pathway: UMP biosynthesis via salvage pathway (pyrimidine metabolism) in Dolichospermum compactum NIES-806.
